Organism: Parageobacillus caldoxylosilyticus NBRC 107762. Proteins placed by automatic annotation (unreviewed entries).

Sub-pathway: D-fructose 6-phosphate from D-ribulose 5-phosphate and formaldehyde
Step 1 of 2: 3-hexulose-6-phosphate synthase (EC 4.1.2.43). Genes: ulaD (GCA01S_022_00800, A0A023DE89)
  D-ribulose 5-phosphate + formaldehyde = D-arabino-hex-3-ulose 6-phosphate [RHEA:25201]

Pathway: formaldehyde assimilation via RuMP pathway (one-carbon metabolism) in Parageobacillus caldoxylosilyticus NBRC 107762.
